One subsystem of Gut microbiome atlas model msp_0875, a genome-scale metabolic model of unclassified Bacteroides (metagenomic species pangenome msp_0875): 11 reactions.
The model file names no subsystems; reactions are grouped by the subsystem or pathway that their identifiers have in BiGG, VMH, KEGG or MetaCyc, so a group may be only a fragment of its pathway.

1. ATP:pyruvate,orthophosphate phosphotransferase, EC 2.7.9.1
   PPi + AMP + Phosphoenolpyruvate => ATP + Phosphate + Pyruvate + H+  (cytosol)

2. Acetyl-CoA:formate C-acetyltransferase, EC 2.3.1.54
   CoA + Pyruvate => Acetyl-CoA + Formate  (cytosol)

3. Acetyl-CoA hydrolase, EC 3.1.2.1
   H2O + Acetyl-CoA => CoA + Acetate + H+  (cytosol)

4. (S)-Malate:NADP+ oxidoreductase(oxaloacetate-decarboxylating), EC 1.1.1.38, 1.1.1.39, 1.1.1.40, 4.1.1.3
   NAD + L-Malate <=> NADH + CO2 + Pyruvate  (cytosol)

5. (S)-Malate:NADP+ oxidoreductase(oxaloacetate-decarboxylating), EC 1.1.1.38, 1.1.1.39, 1.1.1.40, 4.1.1.3
   NADP + L-Malate <=> NADPH + CO2 + Pyruvate  (cytosol)

6. Oxaloacetate carboxy-lyase, EC 4.1.1.3
   Oxaloacetate + H+ => CO2 + Pyruvate  (cytosol)

7. Acetyl adenylate:CoA ligase (AMP-forming), EC 6.2.1.1
   CoA + Acetyl adenylate => AMP + Acetyl-CoA  (cytosol)

8. Acetate:CoA ligase (AMP-forming), EC 6.2.1.1
   PPi + Acetyl adenylate => ATP + Acetate + H+  (cytosol)

9. S-(2-Hydroxyacyl)glutathione hydrolase, EC 3.1.2.6
   H2O + (R)-S-Lactoylglutathione => GSH + H+ + D-Lactate  (cytosol)

10. NTP:pyruvate O2-phosphotransferase, EC 2.7.1.40
   Phosphoenolpyruvate + NDP => Pyruvate + NTP  (cytosol)

11. (R)-S-Lactoylglutathione methylglyoxal-lyase (isomerizing), EC 4.4.1.5
   (R)-S-Lactoylglutathione => GSH + 2-Oxopropanal  (cytosol)

Subsystem: Pyruvate metabolism